Polypeptide chain elongation in Sphaeramia orbicularis

Class: Protein biosynthesis. Proteins placed by automatic annotation (unreviewed entries).

Member: protein-synthesizing GTPase (EC 3.6.5.3). Genes: GFM1 (A0A673B423)
  GTP + H2O = GDP + phosphate + H(+) [RHEA:19669]
